Non-phosphorylated Entner-Doudoroff pathway in Mycolicibacter sinensis JDM601

Genome GCF_000214155.1 (Actinomycetota); 6 of 11 orthologous groups present.

- Gdh, Glucose 1-dehydrogenase (COG1063; EC 1.1.1.47): JDM601_RS00175 (WP_013826977.1, 341 aa), JDM601_RS00555 (WP_013827056.1, 325 aa), JDM601_RS03195 (WP_013827587.1, 387 aa), JDM601_RS15570 (WP_013830029.1, 392 aa), JDM601_RS19475 (WP_041318990.1, 338 aa)
  (1) D-glucose + NADP(+) = D-glucono-1,5-lactone + NADPH + H(+). (2) D-glucose + NAD(+) = D-glucono-1,5-lactone + NADH + H(+)
- Gld, Glucose 1-dehydrogenase (COG2303; EC 1.1.5.9): JDM601_RS04280 (WP_013827790.1, 560 aa), JDM601_RS15370 (WP_013829988.1, 557 aa), JDM601_RS16150 (WP_041318584.1, 578 aa), JDM601_RS16745 (WP_041318660.1, 481 aa)
  a quinone + D-glucose = D-glucono-1,5-lactone + a quinol
- Gnl, Gluconolactonase (COG3386; EC 3.1.1.17): JDM601_RS00525 (WP_041319337.1, 272 aa), JDM601_RS03610 (WP_041317088.1, 534 aa), JDM601_RS15805 (WP_013830080.1, 331 aa)
  D-glucono-1,5-lactone + H2O = D-gluconate + H(+)
- GntF, Gluconate kinase (COG1070; EC 2.7.1.12): JDM601_RS07825 (WP_013828483.1, 513 aa)
  D-gluconate + ATP = 6-phospho-D-gluconate + ADP + H(+)
- Gad, Gluconate dehydratase (COG4948; EC 4.2.1.39): JDM601_RS02695 (WP_013827487.1, 323 aa), JDM601_RS07130 (WP_013828344.1, 394 aa), JDM601_RS15560 (WP_013830027.1, 370 aa), JDM601_RS20410 (WP_013831007.1, 368 aa)
  D-gluconate = 2-dehydro-3-deoxy-D-gluconate + H2O
- GarK, Glycerate 2-kinase (COG1929; EC 2.7.1.165): JDM601_RS08580 (WP_081465509.1, 383 aa)
  (R)-glycerate + ATP = (2R)-2-phosphoglycerate + ADP + H(+)
Not found in this genome: GntK (COG3265), CutA (COG1529), CutB (COG1319), CutC (COG2080), GckA (COG2379)
